AMP biosynthesis via salvage pathway in Pandoraea morbifera

Class: Purine metabolism. Proteins placed by automatic annotation (unreviewed entries).

Sub-pathway: AMP from ADP
Step 1 of 1: adenylate kinase (EC 2.7.4.3). Genes: adk (PMO31116_03168, A0A5E4WGV1)
  AMP + ATP = 2 ADP [RHEA:12973]

Sub-pathway: AMP from adenine
Step 1 of 1: adenine phosphoribosyltransferase (EC 2.4.2.7). Genes: apt (PMO31116_01060, A0A5E4SYR5)
  AMP + diphosphate = 5-phospho-alpha-D-ribose 1-diphosphate + adenine [RHEA:16609]
